Biotin biosynthesis in Campylobacter pinnipediorum subsp. caledonicus

Class: Cofactor biosynthesis. Proteins placed by automatic annotation (unreviewed entries).

Sub-pathway: 7,8-diaminononanoate from 8-amino-7-oxononanoate (SAM route)
Step 1 of 1: adenosylmethionine--8-amino-7-oxononanoate transaminase (EC 2.6.1.62). Genes: bioA (CPIN18021_1448, A0A1S6U912)
  (8S)-8-amino-7-oxononanoate + S-adenosyl-L-methionine = S-adenosyl-4-methylsulfanyl-2-oxobutanoate + (7R,8S)-7,8-diammoniononanoate [RHEA:16861]

Sub-pathway: biotin from 7,8-diaminononanoate
Step 1 of 2: dethiobiotin synthase (EC 6.3.3.3). Genes: bioD (CPIN18021_1449, A0A1S6U9V2)
  (7R,8S)-7,8-diammoniononanoate + CO2 + ATP = (4R,5S)-dethiobiotin + ADP + phosphate + 3 H(+) [RHEA:15805]
  (7R,8S)-8-amino-7-(carboxyamino)nonanoate + ATP = (4R,5S)-dethiobiotin + ADP + phosphate + H(+) [RHEA:63684]
Step 2 of 2: biotin synthase (EC 2.8.1.6). Genes: bioB (CPIN18021_0536, A0A1S6U7D6)
  (4R,5S)-dethiobiotin + (sulfur carrier)-SH + 2 reduced [2Fe-2S]-[ferredoxin] + 2 S-adenosyl-L-methionine = (sulfur carrier)-H + biotin + 2 5'-deoxyadenosine + 2 L-methionine + 2 oxidized [2Fe-2S]-[ferredoxin] [RHEA:22060]
